# Sme2.5_10584.1_g00003.1 targets (part 2 of 2)

Organism: Solanum melongena
Source: PlantRegMap
Method: promoter scan with the factor's binding motif, no further support

Genes with the motif in their promoter, continued:
Sme2.5_03381.1_g00003.1, Sme2.5_03383.1_g00004.1, Sme2.5_03383.1_g00006.1, Sme2.5_03396.1_g00002.1, Sme2.5_03400.1_g00002.1, Sme2.5_03406.1_g00006.1, Sme2.5_03411.1_g00004.1, Sme2.5_03411.1_g00007.1, Sme2.5_03412.1_g00002.1, Sme2.5_03412.1_g00003.1, Sme2.5_03412.1_g00007.1, Sme2.5_03417.1_g00003.1, Sme2.5_03422.1_g00008.1, Sme2.5_03425.1_g00007.1, Sme2.5_03432.1_g00007.1, Sme2.5_03435.1_g00008.1, Sme2.5_03436.1_g00002.1, Sme2.5_03438.1_g00002.1, Sme2.5_03455.1_g00003.1, Sme2.5_03460.1_g00004.1, Sme2.5_03463.1_g00004.1, Sme2.5_03463.1_g00012.1, Sme2.5_03463.1_g00013.1, Sme2.5_03474.1_g00007.1, Sme2.5_03480.1_g00002.1,
Sme2.5_03491.1_g00008.1, Sme2.5_03493.1_g00007.1, Sme2.5_03497.1_g00007.1, Sme2.5_03501.1_g00003.1, Sme2.5_03504.1_g00001.1, Sme2.5_03528.1_g00004.1, Sme2.5_03531.1_g00002.1, Sme2.5_03533.1_g00006.1, Sme2.5_03557.1_g00001.1, Sme2.5_03559.1_g00003.1, Sme2.5_03561.1_g00001.1, Sme2.5_03569.1_g00004.1, Sme2.5_03576.1_g00007.1, Sme2.5_03603.1_g00001.1, Sme2.5_03603.1_g00007.1, Sme2.5_03660.1_g00001.1, Sme2.5_03671.1_g00002.1, Sme2.5_03673.1_g00002.1, Sme2.5_03678.1_g00015.1, Sme2.5_03678.1_g00016.1, Sme2.5_03689.1_g00003.1, Sme2.5_03694.1_g00005.1, Sme2.5_03699.1_g00003.1, Sme2.5_03707.1_g00010.1, Sme2.5_03722.1_g00009.1,
Sme2.5_03738.1_g00001.1, Sme2.5_03753.1_g00007.1, Sme2.5_03755.1_g00001.1, Sme2.5_03755.1_g00006.1, Sme2.5_03768.1_g00005.1, Sme2.5_03768.1_g00006.1, Sme2.5_03768.1_g00009.1, Sme2.5_03773.1_g00005.1, Sme2.5_03773.1_g00010.1, Sme2.5_03788.1_g00004.1, Sme2.5_03792.1_g00004.1, Sme2.5_03798.1_g00002.1, Sme2.5_03802.1_g00005.1, Sme2.5_03826.1_g00004.1, Sme2.5_03842.1_g00004.1, Sme2.5_03842.1_g00005.1, Sme2.5_03843.1_g00006.1, Sme2.5_03864.1_g00007.1, Sme2.5_03866.1_g00007.1, Sme2.5_03871.1_g00005.1, Sme2.5_03877.1_g00004.1, Sme2.5_03877.1_g00007.1, Sme2.5_03882.1_g00003.1, Sme2.5_03884.1_g00001.1, Sme2.5_03884.1_g00003.1,
Sme2.5_03920.1_g00002.1, Sme2.5_03930.1_g00003.1, Sme2.5_03931.1_g00004.1, Sme2.5_03935.1_g00004.1, Sme2.5_03955.1_g00001.1, Sme2.5_03955.1_g00002.1, Sme2.5_03959.1_g00005.1, Sme2.5_03967.1_g00005.1, Sme2.5_03996.1_g00006.1, Sme2.5_03997.1_g00001.1, Sme2.5_03997.1_g00003.1, Sme2.5_03997.1_g00008.1, Sme2.5_04022.1_g00003.1, Sme2.5_04043.1_g00003.1, Sme2.5_04043.1_g00009.1, Sme2.5_04048.1_g00006.1, Sme2.5_04052.1_g00007.1, Sme2.5_04059.1_g00002.1, Sme2.5_04064.1_g00005.1, Sme2.5_04068.1_g00003.1, Sme2.5_04069.1_g00008.1, Sme2.5_04083.1_g00002.1, Sme2.5_04084.1_g00001.1, Sme2.5_04084.1_g00004.1, Sme2.5_04084.1_g00005.1,
Sme2.5_04084.1_g00006.1, Sme2.5_04087.1_g00002.1, Sme2.5_04099.1_g00003.1, Sme2.5_04100.1_g00010.1, Sme2.5_04125.1_g00001.1, Sme2.5_04148.1_g00002.1, Sme2.5_04153.1_g00001.1, Sme2.5_04157.1_g00004.1, Sme2.5_04181.1_g00004.1, Sme2.5_04183.1_g00006.1, Sme2.5_04191.1_g00004.1, Sme2.5_04204.1_g00007.1, Sme2.5_04214.1_g00004.1, Sme2.5_04218.1_g00006.1, Sme2.5_04226.1_g00006.1, Sme2.5_04249.1_g00005.1, Sme2.5_04258.1_g00001.1, Sme2.5_04263.1_g00002.1, Sme2.5_04269.1_g00001.1, Sme2.5_04287.1_g00006.1, Sme2.5_04294.1_g00001.1, Sme2.5_04329.1_g00003.1, Sme2.5_04350.1_g00007.1, Sme2.5_04370.1_g00002.1, Sme2.5_04393.1_g00002.1,
Sme2.5_04395.1_g00002.1, Sme2.5_04405.1_g00001.1, Sme2.5_04405.1_g00006.1, Sme2.5_04406.1_g00003.1, Sme2.5_04409.1_g00002.1, Sme2.5_04410.1_g00003.1, Sme2.5_04442.1_g00006.1, Sme2.5_04452.1_g00003.1, Sme2.5_04458.1_g00003.1, Sme2.5_04459.1_g00002.1, Sme2.5_04472.1_g00003.1, Sme2.5_04473.1_g00004.1, Sme2.5_04483.1_g00002.1, Sme2.5_04484.1_g00001.1, Sme2.5_04510.1_g00002.1, Sme2.5_04522.1_g00003.1, Sme2.5_04527.1_g00003.1, Sme2.5_04530.1_g00004.1, Sme2.5_04531.1_g00003.1, Sme2.5_04552.1_g00003.1, Sme2.5_04581.1_g00009.1, Sme2.5_04620.1_g00006.1, Sme2.5_04638.1_g00006.1, Sme2.5_04715.1_g00001.1, Sme2.5_04717.1_g00002.1,
Sme2.5_04719.1_g00005.1, Sme2.5_04723.1_g00004.1, Sme2.5_04732.1_g00004.1, Sme2.5_04734.1_g00001.1, Sme2.5_04736.1_g00003.1, Sme2.5_04757.1_g00002.1, Sme2.5_04759.1_g00002.1, Sme2.5_04759.1_g00011.1, Sme2.5_04759.1_g00012.1, Sme2.5_04778.1_g00004.1, Sme2.5_04794.1_g00004.1, Sme2.5_04815.1_g00005.1, Sme2.5_04816.1_g00009.1, Sme2.5_04816.1_g00013.1, Sme2.5_04829.1_g00004.1, Sme2.5_04836.1_g00002.1, Sme2.5_04862.1_g00003.1, Sme2.5_04891.1_g00001.1, Sme2.5_04898.1_g00003.1, Sme2.5_04909.1_g00002.1, Sme2.5_04912.1_g00007.1, Sme2.5_04919.1_g00003.1, Sme2.5_04919.1_g00004.1, Sme2.5_04933.1_g00004.1, Sme2.5_04936.1_g00001.1,
Sme2.5_04941.1_g00002.1, Sme2.5_04959.1_g00004.1, Sme2.5_04974.1_g00002.1, Sme2.5_04975.1_g00002.1, Sme2.5_05019.1_g00002.1, Sme2.5_05021.1_g00004.1, Sme2.5_05052.1_g00002.1, Sme2.5_05062.1_g00006.1, Sme2.5_05072.1_g00003.1, Sme2.5_05072.1_g00004.1, Sme2.5_05103.1_g00004.1, Sme2.5_05111.1_g00004.1, Sme2.5_05114.1_g00001.1, Sme2.5_05119.1_g00006.1, Sme2.5_05122.1_g00008.1, Sme2.5_05129.1_g00003.1, Sme2.5_05130.1_g00005.1, Sme2.5_05144.1_g00004.1, Sme2.5_05159.1_g00003.1, Sme2.5_05162.1_g00007.1, Sme2.5_05170.1_g00003.1, Sme2.5_05178.1_g00003.1, Sme2.5_05193.1_g00002.1, Sme2.5_05193.1_g00007.1, Sme2.5_05210.1_g00002.1,
Sme2.5_05214.1_g00003.1, Sme2.5_05223.1_g00005.1, Sme2.5_05247.1_g00010.1, Sme2.5_05262.1_g00002.1, Sme2.5_05262.1_g00005.1, Sme2.5_05262.1_g00006.1, Sme2.5_05275.1_g00001.1, Sme2.5_05308.1_g00002.1, Sme2.5_05313.1_g00001.1, Sme2.5_05316.1_g00003.1, Sme2.5_05316.1_g00007.1, Sme2.5_05317.1_g00005.1, Sme2.5_05323.1_g00001.1, Sme2.5_05331.1_g00003.1, Sme2.5_05345.1_g00004.1, Sme2.5_05347.1_g00004.1, Sme2.5_05347.1_g00005.1, Sme2.5_05376.1_g00002.1, Sme2.5_05403.1_g00002.1, Sme2.5_05406.1_g00003.1, Sme2.5_05409.1_g00001.1, Sme2.5_05410.1_g00007.1, Sme2.5_05419.1_g00001.1, Sme2.5_05423.1_g00003.1, Sme2.5_05440.1_g00005.1,
Sme2.5_05444.1_g00005.1, Sme2.5_05444.1_g00006.1, Sme2.5_05467.1_g00003.1, Sme2.5_05478.1_g00003.1, Sme2.5_05481.1_g00002.1, Sme2.5_05502.1_g00002.1, Sme2.5_05502.1_g00003.1, Sme2.5_05517.1_g00005.1, Sme2.5_05530.1_g00004.1, Sme2.5_05530.1_g00006.1, Sme2.5_05560.1_g00005.1, Sme2.5_05572.1_g00002.1, Sme2.5_05592.1_g00004.1, Sme2.5_05594.1_g00002.1, Sme2.5_05594.1_g00003.1, Sme2.5_05609.1_g00002.1, Sme2.5_05618.1_g00001.1, Sme2.5_05627.1_g00002.1, Sme2.5_05628.1_g00003.1, Sme2.5_05640.1_g00003.1, Sme2.5_05651.1_g00002.1, Sme2.5_05662.1_g00002.1, Sme2.5_05669.1_g00001.1, Sme2.5_05678.1_g00003.1, Sme2.5_05701.1_g00003.1,
Sme2.5_05701.1_g00004.1, Sme2.5_05704.1_g00001.1, Sme2.5_05713.1_g00002.1, Sme2.5_05722.1_g00005.1, Sme2.5_05733.1_g00005.1, Sme2.5_05733.1_g00006.1, Sme2.5_05742.1_g00001.1, Sme2.5_05785.1_g00003.1, Sme2.5_05785.1_g00005.1, Sme2.5_05799.1_g00001.1, Sme2.5_05801.1_g00001.1, Sme2.5_05807.1_g00002.1, Sme2.5_05824.1_g00006.1, Sme2.5_05832.1_g00003.1, Sme2.5_05835.1_g00002.1, Sme2.5_05841.1_g00001.1, Sme2.5_05845.1_g00005.1, Sme2.5_05875.1_g00002.1, Sme2.5_05878.1_g00002.1, Sme2.5_05885.1_g00004.1, Sme2.5_05887.1_g00001.1, Sme2.5_05896.1_g00002.1, Sme2.5_05899.1_g00004.1, Sme2.5_05899.1_g00005.1, Sme2.5_05926.1_g00006.1,
Sme2.5_05927.1_g00002.1, Sme2.5_05934.1_g00003.1, Sme2.5_05937.1_g00001.1, Sme2.5_05937.1_g00002.1, Sme2.5_05937.1_g00003.1, Sme2.5_05937.1_g00004.1, Sme2.5_05946.1_g00004.1, Sme2.5_05946.1_g00005.1, Sme2.5_05962.1_g00002.1, Sme2.5_05974.1_g00002.1, Sme2.5_05975.1_g00003.1, Sme2.5_06002.1_g00003.1, Sme2.5_06006.1_g00003.1, Sme2.5_06032.1_g00002.1, Sme2.5_06081.1_g00002.1, Sme2.5_06101.1_g00002.1, Sme2.5_06117.1_g00002.1, Sme2.5_06150.1_g00001.1, Sme2.5_06153.1_g00003.1, Sme2.5_06154.1_g00002.1, Sme2.5_06185.1_g00004.1, Sme2.5_06187.1_g00001.1, Sme2.5_06187.1_g00003.1, Sme2.5_06202.1_g00003.1, Sme2.5_06210.1_g00002.1,
Sme2.5_06234.1_g00002.1, Sme2.5_06246.1_g00003.1, Sme2.5_06252.1_g00001.1, Sme2.5_06267.1_g00001.1, Sme2.5_06293.1_g00008.1, Sme2.5_06331.1_g00001.1, Sme2.5_06345.1_g00002.1, Sme2.5_06347.1_g00002.1, Sme2.5_06347.1_g00004.1, Sme2.5_06351.1_g00003.1, Sme2.5_06355.1_g00003.1, Sme2.5_06361.1_g00003.1, Sme2.5_06367.1_g00001.1, Sme2.5_06381.1_g00003.1, Sme2.5_06385.1_g00006.1, Sme2.5_06407.1_g00006.1, Sme2.5_06416.1_g00003.1, Sme2.5_06422.1_g00003.1, Sme2.5_06426.1_g00002.1, Sme2.5_06433.1_g00007.1, Sme2.5_06449.1_g00002.1, Sme2.5_06461.1_g00002.1, Sme2.5_06466.1_g00002.1, Sme2.5_06470.1_g00001.1, Sme2.5_06482.1_g00002.1,
Sme2.5_06484.1_g00004.1, Sme2.5_06504.1_g00004.1, Sme2.5_06507.1_g00005.1, Sme2.5_06538.1_g00003.1, Sme2.5_06553.1_g00002.1, Sme2.5_06555.1_g00004.1, Sme2.5_06558.1_g00001.1, Sme2.5_06569.1_g00001.1, Sme2.5_06569.1_g00002.1, Sme2.5_06588.1_g00002.1, Sme2.5_06599.1_g00002.1, Sme2.5_06607.1_g00001.1, Sme2.5_06633.1_g00004.1, Sme2.5_06644.1_g00001.1, Sme2.5_06645.1_g00001.1, Sme2.5_06655.1_g00007.1, Sme2.5_06656.1_g00004.1, Sme2.5_06688.1_g00002.1, Sme2.5_06694.1_g00002.1, Sme2.5_06700.1_g00001.1, Sme2.5_06715.1_g00003.1, Sme2.5_06773.1_g00006.1, Sme2.5_06779.1_g00002.1, Sme2.5_06802.1_g00002.1, Sme2.5_06808.1_g00002.1,
Sme2.5_06810.1_g00008.1, Sme2.5_06834.1_g00003.1, Sme2.5_06841.1_g00005.1, Sme2.5_06846.1_g00002.1, Sme2.5_06874.1_g00005.1, Sme2.5_06893.1_g00003.1, Sme2.5_06897.1_g00004.1, Sme2.5_06900.1_g00002.1, Sme2.5_06903.1_g00001.1, Sme2.5_06927.1_g00006.1, Sme2.5_06930.1_g00001.1, Sme2.5_06951.1_g00001.1, Sme2.5_06951.1_g00002.1, Sme2.5_06951.1_g00004.1, Sme2.5_06968.1_g00004.1, Sme2.5_06985.1_g00002.1, Sme2.5_06996.1_g00005.1, Sme2.5_07009.1_g00001.1, Sme2.5_07009.1_g00002.1, Sme2.5_07009.1_g00003.1, Sme2.5_07018.1_g00011.1, Sme2.5_07022.1_g00004.1, Sme2.5_07055.1_g00003.1, Sme2.5_07055.1_g00014.1, Sme2.5_07057.1_g00002.1,
Sme2.5_07057.1_g00003.1, Sme2.5_07057.1_g00004.1, Sme2.5_07069.1_g00004.1, Sme2.5_07084.1_g00002.1, Sme2.5_07100.1_g00004.1, Sme2.5_07100.1_g00005.1, Sme2.5_07111.1_g00002.1, Sme2.5_07116.1_g00002.1, Sme2.5_07134.1_g00001.1, Sme2.5_07136.1_g00002.1, Sme2.5_07185.1_g00001.1, Sme2.5_07210.1_g00007.1, Sme2.5_07216.1_g00004.1, Sme2.5_07231.1_g00001.1, Sme2.5_07235.1_g00003.1, Sme2.5_07256.1_g00001.1, Sme2.5_07296.1_g00002.1, Sme2.5_07320.1_g00003.1, Sme2.5_07370.1_g00002.1, Sme2.5_07384.1_g00001.1, Sme2.5_07406.1_g00002.1, Sme2.5_07408.1_g00003.1, Sme2.5_07409.1_g00004.1, Sme2.5_07410.1_g00002.1, Sme2.5_07427.1_g00002.1,
Sme2.5_07447.1_g00003.1, Sme2.5_07463.1_g00005.1, Sme2.5_07484.1_g00002.1, Sme2.5_07484.1_g00003.1, Sme2.5_07484.1_g00006.1, Sme2.5_07540.1_g00002.1, Sme2.5_07580.1_g00001.1, Sme2.5_07580.1_g00002.1, Sme2.5_07605.1_g00003.1, Sme2.5_07614.1_g00008.1, Sme2.5_07640.1_g00002.1, Sme2.5_07658.1_g00001.1, Sme2.5_07663.1_g00003.1, Sme2.5_07677.1_g00001.1, Sme2.5_07677.1_g00005.1, Sme2.5_07677.1_g00007.1, Sme2.5_07677.1_g00008.1, Sme2.5_07684.1_g00004.1, Sme2.5_07688.1_g00004.1, Sme2.5_07699.1_g00002.1, Sme2.5_07709.1_g00004.1, Sme2.5_07712.1_g00002.1, Sme2.5_07736.1_g00001.1, Sme2.5_07741.1_g00004.1, Sme2.5_07751.1_g00002.1,
Sme2.5_07756.1_g00002.1, Sme2.5_07802.1_g00001.1, Sme2.5_07802.1_g00005.1, Sme2.5_07871.1_g00001.1, Sme2.5_07900.1_g00001.1, Sme2.5_07925.1_g00004.1, Sme2.5_07977.1_g00001.1, Sme2.5_07981.1_g00005.1, Sme2.5_07985.1_g00002.1, Sme2.5_08014.1_g00002.1, Sme2.5_08022.1_g00003.1, Sme2.5_08045.1_g00003.1, Sme2.5_08046.1_g00002.1, Sme2.5_08058.1_g00006.1, Sme2.5_08071.1_g00002.1, Sme2.5_08108.1_g00004.1, Sme2.5_08132.1_g00003.1, Sme2.5_08144.1_g00007.1, Sme2.5_08173.1_g00003.1, Sme2.5_08179.1_g00001.1, Sme2.5_08179.1_g00003.1, Sme2.5_08181.1_g00004.1, Sme2.5_08196.1_g00003.1, Sme2.5_08196.1_g00004.1, Sme2.5_08219.1_g00003.1,
Sme2.5_08228.1_g00005.1, Sme2.5_08253.1_g00003.1, Sme2.5_08262.1_g00001.1, Sme2.5_08267.1_g00002.1, Sme2.5_08305.1_g00002.1, Sme2.5_08360.1_g00003.1, Sme2.5_08368.1_g00003.1, Sme2.5_08392.1_g00004.1, Sme2.5_08401.1_g00001.1, Sme2.5_08410.1_g00001.1, Sme2.5_08487.1_g00001.1, Sme2.5_08510.1_g00004.1, Sme2.5_08511.1_g00004.1, Sme2.5_08519.1_g00006.1, Sme2.5_08532.1_g00001.1, Sme2.5_08564.1_g00001.1, Sme2.5_08564.1_g00002.1, Sme2.5_08564.1_g00003.1, Sme2.5_08571.1_g00004.1, Sme2.5_08599.1_g00001.1, Sme2.5_08607.1_g00001.1, Sme2.5_08647.1_g00001.1, Sme2.5_08654.1_g00002.1, Sme2.5_08657.1_g00003.1, Sme2.5_08684.1_g00002.1,
Sme2.5_08685.1_g00003.1, Sme2.5_08713.1_g00001.1, Sme2.5_08713.1_g00006.1, Sme2.5_08713.1_g00007.1, Sme2.5_08719.1_g00001.1, Sme2.5_08722.1_g00001.1, Sme2.5_08739.1_g00002.1, Sme2.5_08739.1_g00003.1, Sme2.5_08746.1_g00001.1, Sme2.5_08748.1_g00003.1, Sme2.5_08787.1_g00001.1, Sme2.5_08796.1_g00002.1, Sme2.5_08809.1_g00006.1, Sme2.5_08821.1_g00005.1, Sme2.5_08821.1_g00006.1, Sme2.5_08831.1_g00002.1, Sme2.5_08838.1_g00001.1, Sme2.5_08838.1_g00003.1, Sme2.5_08842.1_g00001.1, Sme2.5_08878.1_g00002.1, Sme2.5_08885.1_g00001.1, Sme2.5_08889.1_g00002.1, Sme2.5_08947.1_g00001.1, Sme2.5_08952.1_g00001.1, Sme2.5_08952.1_g00002.1,
Sme2.5_08952.1_g00003.1, Sme2.5_08957.1_g00004.1, Sme2.5_08958.1_g00001.1, Sme2.5_08959.1_g00004.1, Sme2.5_08964.1_g00001.1, Sme2.5_08973.1_g00001.1, Sme2.5_08973.1_g00004.1, Sme2.5_08973.1_g00005.1, Sme2.5_09019.1_g00004.1, Sme2.5_09020.1_g00002.1, Sme2.5_09027.1_g00001.1, Sme2.5_09063.1_g00001.1, Sme2.5_09103.1_g00005.1, Sme2.5_09142.1_g00001.1, Sme2.5_09146.1_g00003.1, Sme2.5_09146.1_g00004.1, Sme2.5_09168.1_g00002.1, Sme2.5_09212.1_g00004.1, Sme2.5_09214.1_g00001.1, Sme2.5_09222.1_g00005.1, Sme2.5_09253.1_g00002.1, Sme2.5_09253.1_g00003.1, Sme2.5_09299.1_g00001.1, Sme2.5_09319.1_g00001.1, Sme2.5_09339.1_g00001.1,
Sme2.5_09358.1_g00003.1, Sme2.5_09418.1_g00003.1, Sme2.5_09432.1_g00002.1, Sme2.5_09433.1_g00001.1, Sme2.5_09453.1_g00001.1, Sme2.5_09455.1_g00002.1, Sme2.5_09457.1_g00003.1, Sme2.5_09478.1_g00002.1, Sme2.5_09484.1_g00005.1, Sme2.5_09497.1_g00003.1, Sme2.5_09497.1_g00006.1, Sme2.5_09509.1_g00004.1, Sme2.5_09516.1_g00003.1, Sme2.5_09543.1_g00001.1, Sme2.5_09555.1_g00002.1, Sme2.5_09567.1_g00001.1, Sme2.5_09575.1_g00002.1, Sme2.5_09579.1_g00004.1, Sme2.5_09658.1_g00002.1, Sme2.5_09662.1_g00008.1, Sme2.5_09665.1_g00001.1, Sme2.5_09694.1_g00001.1, Sme2.5_09733.1_g00001.1, Sme2.5_09772.1_g00002.1, Sme2.5_09774.1_g00002.1,
Sme2.5_09775.1_g00002.1, Sme2.5_09815.1_g00001.1, Sme2.5_09820.1_g00002.1, Sme2.5_09875.1_g00001.1, Sme2.5_09898.1_g00002.1, Sme2.5_09901.1_g00003.1, Sme2.5_09914.1_g00003.1, Sme2.5_09942.1_g00001.1, Sme2.5_09954.1_g00002.1, Sme2.5_09987.1_g00002.1, Sme2.5_10051.1_g00003.1, Sme2.5_10058.1_g00001.1, Sme2.5_10087.1_g00001.1, Sme2.5_10087.1_g00002.1, Sme2.5_10094.1_g00002.1, Sme2.5_10135.1_g00003.1, Sme2.5_10140.1_g00003.1, Sme2.5_10165.1_g00002.1, Sme2.5_10198.1_g00001.1, Sme2.5_10207.1_g00001.1, Sme2.5_10233.1_g00002.1, Sme2.5_10248.1_g00003.1, Sme2.5_10268.1_g00001.1, Sme2.5_10300.1_g00001.1, Sme2.5_10306.1_g00002.1,
Sme2.5_10331.1_g00001.1, Sme2.5_10351.1_g00001.1, Sme2.5_10364.1_g00003.1, Sme2.5_10391.1_g00005.1, Sme2.5_10393.1_g00003.1, Sme2.5_10393.1_g00004.1, Sme2.5_10428.1_g00004.1, Sme2.5_10451.1_g00002.1, Sme2.5_10468.1_g00006.1, Sme2.5_10469.1_g00001.1, Sme2.5_10510.1_g00003.1, Sme2.5_10517.1_g00001.1, Sme2.5_10525.1_g00002.1, Sme2.5_10525.1_g00004.1, Sme2.5_10541.1_g00001.1, Sme2.5_10541.1_g00002.1, Sme2.5_10599.1_g00001.1, Sme2.5_10623.1_g00001.1, Sme2.5_10639.1_g00003.1, Sme2.5_10649.1_g00003.1, Sme2.5_10649.1_g00004.1, Sme2.5_10649.1_g00005.1, Sme2.5_10667.1_g00001.1, Sme2.5_10820.1_g00001.1, Sme2.5_10841.1_g00001.1,
Sme2.5_10856.1_g00001.1, Sme2.5_10857.1_g00001.1, Sme2.5_10857.1_g00002.1, Sme2.5_10857.1_g00004.1, Sme2.5_10878.1_g00001.1, Sme2.5_10884.1_g00004.1, Sme2.5_10899.1_g00002.1, Sme2.5_10903.1_g00003.1, Sme2.5_10903.1_g00007.1, Sme2.5_10907.1_g00002.1, Sme2.5_10924.1_g00001.1, Sme2.5_10934.1_g00003.1, Sme2.5_10936.1_g00001.1, Sme2.5_10945.1_g00001.1, Sme2.5_10946.1_g00002.1, Sme2.5_10959.1_g00002.1, Sme2.5_10964.1_g00001.1, Sme2.5_10969.1_g00003.1, Sme2.5_11008.1_g00001.1, Sme2.5_11037.1_g00001.1, Sme2.5_11053.1_g00002.1, Sme2.5_11068.1_g00001.1, Sme2.5_11071.1_g00001.1, Sme2.5_11081.1_g00001.1, Sme2.5_11179.1_g00002.1,
Sme2.5_11179.1_g00003.1, Sme2.5_11181.1_g00003.1, Sme2.5_11192.1_g00001.1, Sme2.5_11202.1_g00001.1, Sme2.5_11213.1_g00002.1, Sme2.5_11220.1_g00002.1, Sme2.5_11221.1_g00002.1, Sme2.5_11228.1_g00001.1, Sme2.5_11257.1_g00001.1, Sme2.5_11257.1_g00002.1, Sme2.5_11276.1_g00001.1, Sme2.5_11335.1_g00001.1, Sme2.5_11359.1_g00004.1, Sme2.5_11379.1_g00005.1, Sme2.5_11379.1_g00006.1, Sme2.5_11491.1_g00001.1, Sme2.5_11494.1_g00001.1, Sme2.5_11506.1_g00001.1, Sme2.5_11506.1_g00005.1, Sme2.5_11539.1_g00001.1, Sme2.5_11600.1_g00001.1, Sme2.5_11600.1_g00002.1, Sme2.5_11603.1_g00002.1, Sme2.5_11616.1_g00001.1, Sme2.5_11620.1_g00001.1,
Sme2.5_11620.1_g00002.1, Sme2.5_11732.1_g00001.1, Sme2.5_11768.1_g00001.1, Sme2.5_11847.1_g00001.1, Sme2.5_11854.1_g00001.1, Sme2.5_11854.1_g00002.1, Sme2.5_11856.1_g00002.1, Sme2.5_11881.1_g00001.1, Sme2.5_11911.1_g00002.1, Sme2.5_11932.1_g00003.1, Sme2.5_11932.1_g00004.1, Sme2.5_11971.1_g00001.1, Sme2.5_11981.1_g00001.1, Sme2.5_11991.1_g00001.1, Sme2.5_11996.1_g00002.1, Sme2.5_12029.1_g00001.1, Sme2.5_12031.1_g00004.1, Sme2.5_12062.1_g00001.1, Sme2.5_12066.1_g00001.1, Sme2.5_12086.1_g00001.1, Sme2.5_12100.1_g00001.1, Sme2.5_12103.1_g00001.1, Sme2.5_12103.1_g00002.1, Sme2.5_12140.1_g00003.1, Sme2.5_12140.1_g00004.1,
Sme2.5_12140.1_g00006.1, Sme2.5_12144.1_g00001.1, Sme2.5_12156.1_g00001.1, Sme2.5_12156.1_g00002.1, Sme2.5_12239.1_g00001.1, Sme2.5_12261.1_g00002.1, Sme2.5_12266.1_g00001.1, Sme2.5_12283.1_g00002.1, Sme2.5_12288.1_g00001.1, Sme2.5_12303.1_g00002.1, Sme2.5_12328.1_g00001.1, Sme2.5_12345.1_g00001.1, Sme2.5_12384.1_g00004.1, Sme2.5_12391.1_g00001.1, Sme2.5_12399.1_g00001.1, Sme2.5_12406.1_g00001.1, Sme2.5_12479.1_g00002.1, Sme2.5_12479.1_g00003.1, Sme2.5_12547.1_g00002.1, Sme2.5_12581.1_g00003.1, Sme2.5_12621.1_g00001.1, Sme2.5_12623.1_g00001.1, Sme2.5_12635.1_g00002.1, Sme2.5_12699.1_g00003.1, Sme2.5_12699.1_g00004.1,
Sme2.5_12713.1_g00001.1, Sme2.5_12753.1_g00001.1, Sme2.5_12753.1_g00002.1, Sme2.5_12819.1_g00004.1, Sme2.5_12820.1_g00003.1, Sme2.5_12847.1_g00002.1, Sme2.5_12874.1_g00001.1, Sme2.5_12894.1_g00001.1, Sme2.5_12914.1_g00002.1, Sme2.5_12915.1_g00002.1, Sme2.5_12933.1_g00001.1, Sme2.5_12966.1_g00001.1, Sme2.5_12966.1_g00002.1, Sme2.5_13013.1_g00001.1, Sme2.5_13041.1_g00002.1, Sme2.5_13128.1_g00003.1, Sme2.5_13144.1_g00001.1, Sme2.5_13156.1_g00003.1, Sme2.5_13197.1_g00001.1, Sme2.5_13205.1_g00001.1, Sme2.5_13229.1_g00001.1, Sme2.5_13252.1_g00002.1, Sme2.5_13348.1_g00001.1, Sme2.5_13374.1_g00005.1, Sme2.5_13376.1_g00001.1,
Sme2.5_13377.1_g00001.1, Sme2.5_13386.1_g00001.1, Sme2.5_13504.1_g00002.1, Sme2.5_13578.1_g00001.1, Sme2.5_13619.1_g00003.1, Sme2.5_13629.1_g00004.1, Sme2.5_13638.1_g00001.1, Sme2.5_13789.1_g00001.1, Sme2.5_13789.1_g00002.1, Sme2.5_13790.1_g00003.1, Sme2.5_13831.1_g00002.1, Sme2.5_13833.1_g00004.1, Sme2.5_13856.1_g00002.1, Sme2.5_13874.1_g00002.1, Sme2.5_13877.1_g00002.1, Sme2.5_13888.1_g00001.1, Sme2.5_13899.1_g00001.1, Sme2.5_13913.1_g00002.1, Sme2.5_13913.1_g00003.1, Sme2.5_13915.1_g00001.1, Sme2.5_13943.1_g00001.1, Sme2.5_13987.1_g00003.1, Sme2.5_13987.1_g00005.1, Sme2.5_13987.1_g00006.1, Sme2.5_14004.1_g00001.1,
Sme2.5_14004.1_g00002.1, Sme2.5_14004.1_g00004.1, Sme2.5_14017.1_g00001.1, Sme2.5_14047.1_g00002.1, Sme2.5_14068.1_g00001.1, Sme2.5_14127.1_g00001.1, Sme2.5_14131.1_g00001.1, Sme2.5_14197.1_g00005.1, Sme2.5_14210.1_g00002.1, Sme2.5_14211.1_g00001.1, Sme2.5_14211.1_g00002.1, Sme2.5_14241.1_g00001.1, Sme2.5_14301.1_g00001.1, Sme2.5_14352.1_g00001.1, Sme2.5_14361.1_g00005.1, Sme2.5_14399.1_g00002.1, Sme2.5_14423.1_g00001.1, Sme2.5_14449.1_g00003.1, Sme2.5_14466.1_g00001.1, Sme2.5_14479.1_g00002.1, Sme2.5_14484.1_g00001.1, Sme2.5_14484.1_g00002.1, Sme2.5_14486.1_g00001.1, Sme2.5_14501.1_g00002.1, Sme2.5_14507.1_g00002.1,
Sme2.5_14593.1_g00001.1, Sme2.5_14646.1_g00001.1, Sme2.5_14652.1_g00002.1, Sme2.5_14676.1_g00003.1, Sme2.5_14707.1_g00001.1, Sme2.5_14807.1_g00001.1, Sme2.5_14807.1_g00003.1, Sme2.5_14869.1_g00001.1, Sme2.5_14902.1_g00002.1, Sme2.5_14938.1_g00001.1, Sme2.5_14953.1_g00004.1, Sme2.5_14989.1_g00002.1, Sme2.5_15003.1_g00002.1, Sme2.5_15047.1_g00002.1, Sme2.5_15058.1_g00001.1, Sme2.5_15076.1_g00001.1, Sme2.5_15076.1_g00002.1, Sme2.5_15160.1_g00001.1, Sme2.5_15182.1_g00001.1, Sme2.5_15184.1_g00003.1, Sme2.5_15278.1_g00001.1, Sme2.5_15315.1_g00002.1, Sme2.5_15356.1_g00002.1, Sme2.5_15360.1_g00002.1, Sme2.5_15360.1_g00003.1,
Sme2.5_15407.1_g00002.1, Sme2.5_15516.1_g00002.1, Sme2.5_15628.1_g00001.1, Sme2.5_15628.1_g00002.1, Sme2.5_15653.1_g00001.1, Sme2.5_15693.1_g00001.1, Sme2.5_15696.1_g00002.1, Sme2.5_15708.1_g00002.1, Sme2.5_15723.1_g00001.1, Sme2.5_15755.1_g00001.1, Sme2.5_15805.1_g00002.1, Sme2.5_15810.1_g00001.1, Sme2.5_15810.1_g00002.1, Sme2.5_15810.1_g00003.1, Sme2.5_15865.1_g00001.1, Sme2.5_15880.1_g00001.1, Sme2.5_15918.1_g00001.1, Sme2.5_16102.1_g00002.1, Sme2.5_16150.1_g00001.1, Sme2.5_16156.1_g00001.1, Sme2.5_16156.1_g00002.1, Sme2.5_16236.1_g00001.1, Sme2.5_16310.1_g00001.1, Sme2.5_16330.1_g00002.1, Sme2.5_16336.1_g00001.1,
Sme2.5_16348.1_g00001.1, Sme2.5_16362.1_g00001.1, Sme2.5_16363.1_g00002.1, Sme2.5_16396.1_g00001.1, Sme2.5_16525.1_g00002.1, Sme2.5_16526.1_g00002.1, Sme2.5_16581.1_g00001.1, Sme2.5_16689.1_g00001.1, Sme2.5_16695.1_g00001.1, Sme2.5_16723.1_g00001.1, Sme2.5_16735.1_g00001.1, Sme2.5_16743.1_g00001.1, Sme2.5_16790.1_g00002.1, Sme2.5_16833.1_g00001.1, Sme2.5_16844.1_g00001.1, Sme2.5_16897.1_g00001.1, Sme2.5_17012.1_g00002.1, Sme2.5_17057.1_g00001.1, Sme2.5_17138.1_g00001.1, Sme2.5_17139.1_g00001.1, Sme2.5_17159.1_g00001.1, Sme2.5_17211.1_g00001.1, Sme2.5_17228.1_g00001.1, Sme2.5_17233.1_g00001.1, Sme2.5_17460.1_g00001.1,
Sme2.5_17471.1_g00001.1, Sme2.5_17471.1_g00002.1, Sme2.5_17529.1_g00001.1, Sme2.5_17749.1_g00001.1, Sme2.5_17749.1_g00003.1, Sme2.5_17749.1_g00006.1, Sme2.5_17802.1_g00002.1, Sme2.5_17853.1_g00001.1, Sme2.5_17853.1_g00002.1, Sme2.5_17890.1_g00001.1, Sme2.5_17893.1_g00001.1, Sme2.5_17932.1_g00001.1, Sme2.5_17980.1_g00003.1, Sme2.5_17983.1_g00001.1, Sme2.5_18179.1_g00001.1, Sme2.5_18210.1_g00002.1, Sme2.5_18251.1_g00003.1, Sme2.5_18272.1_g00001.1, Sme2.5_18338.1_g00003.1, Sme2.5_18338.1_g00004.1, Sme2.5_18358.1_g00002.1, Sme2.5_18397.1_g00002.1, Sme2.5_18568.1_g00002.1, Sme2.5_18578.1_g00001.1, Sme2.5_18769.1_g00001.1,
Sme2.5_18878.1_g00002.1, Sme2.5_18917.1_g00001.1, Sme2.5_18940.1_g00002.1, Sme2.5_18949.1_g00001.1, Sme2.5_19056.1_g00001.1, Sme2.5_19095.1_g00001.1, Sme2.5_19099.1_g00003.1, Sme2.5_19109.1_g00001.1, Sme2.5_19172.1_g00001.1, Sme2.5_19187.1_g00001.1, Sme2.5_19309.1_g00001.1, Sme2.5_19472.1_g00001.1, Sme2.5_19472.1_g00002.1, Sme2.5_19472.1_g00003.1, Sme2.5_19540.1_g00001.1, Sme2.5_19927.1_g00002.1, Sme2.5_19952.1_g00002.1, Sme2.5_19996.1_g00002.1, Sme2.5_20083.1_g00001.1, Sme2.5_20198.1_g00001.1, Sme2.5_20394.1_g00001.1, Sme2.5_20429.1_g00001.1, Sme2.5_20603.1_g00002.1, Sme2.5_20838.1_g00001.1, Sme2.5_20911.1_g00001.1,
Sme2.5_20949.1_g00001.1, Sme2.5_20949.1_g00002.1, Sme2.5_21000.1_g00001.1, Sme2.5_21048.1_g00001.1, Sme2.5_21048.1_g00002.1, Sme2.5_21119.1_g00001.1, Sme2.5_21175.1_g00001.1, Sme2.5_21255.1_g00001.1, Sme2.5_21456.1_g00001.1, Sme2.5_21476.1_g00001.1, Sme2.5_21476.1_g00002.1, Sme2.5_21500.1_g00002.1, Sme2.5_21554.1_g00001.1, Sme2.5_21782.1_g00001.1, Sme2.5_21994.1_g00003.1, Sme2.5_22045.1_g00001.1, Sme2.5_22045.1_g00002.1, Sme2.5_22130.1_g00001.1, Sme2.5_22153.1_g00001.1, Sme2.5_22227.1_g00001.1, Sme2.5_22227.1_g00002.1, Sme2.5_22369.1_g00001.1, Sme2.5_22412.1_g00001.1, Sme2.5_22691.1_g00003.1, Sme2.5_22725.1_g00001.1,
Sme2.5_22992.1_g00001.1, Sme2.5_23009.1_g00001.1, Sme2.5_23016.1_g00001.1, Sme2.5_23056.1_g00001.1, Sme2.5_23060.1_g00001.1, Sme2.5_23227.1_g00002.1, Sme2.5_23247.1_g00001.1, Sme2.5_23307.1_g00001.1, Sme2.5_23466.1_g00001.1, Sme2.5_23723.1_g00001.1, Sme2.5_23859.1_g00001.1, Sme2.5_23859.1_g00002.1, Sme2.5_23923.1_g00001.1, Sme2.5_23958.1_g00002.1, Sme2.5_23961.1_g00001.1, Sme2.5_24021.1_g00001.1, Sme2.5_24088.1_g00001.1, Sme2.5_24195.1_g00001.1, Sme2.5_24239.1_g00001.1, Sme2.5_24245.1_g00002.1, Sme2.5_24370.1_g00001.1, Sme2.5_24538.1_g00001.1, Sme2.5_24538.1_g00003.1, Sme2.5_24586.1_g00001.1, Sme2.5_24737.1_g00001.1,
Sme2.5_24847.1_g00002.1, Sme2.5_24927.1_g00001.1, Sme2.5_24961.1_g00001.1, Sme2.5_25103.1_g00001.1, Sme2.5_25218.1_g00001.1, Sme2.5_25220.1_g00001.1, Sme2.5_25268.1_g00001.1, Sme2.5_25275.1_g00001.1, Sme2.5_25501.1_g00001.1, Sme2.5_25594.1_g00001.1, Sme2.5_25594.1_g00002.1, Sme2.5_25638.1_g00001.1, Sme2.5_25905.1_g00001.1, Sme2.5_25924.1_g00001.1, Sme2.5_25958.1_g00001.1, Sme2.5_26142.1_g00001.1, Sme2.5_26404.1_g00001.1, Sme2.5_26540.1_g00001.1, Sme2.5_26878.1_g00001.1, Sme2.5_27027.1_g00002.1, Sme2.5_27069.1_g00001.1, Sme2.5_27192.1_g00001.1, Sme2.5_27372.1_g00001.1, Sme2.5_27641.1_g00002.1, Sme2.5_27733.1_g00001.1,
Sme2.5_27926.1_g00001.1, Sme2.5_28007.1_g00001.1, Sme2.5_28045.1_g00001.1, Sme2.5_28079.1_g00001.1, Sme2.5_28084.1_g00001.1, Sme2.5_28156.1_g00001.1, Sme2.5_28307.1_g00001.1, Sme2.5_28578.1_g00001.1, Sme2.5_28973.1_g00001.1, Sme2.5_29122.1_g00001.1, Sme2.5_29132.1_g00001.1, Sme2.5_29132.1_g00002.1, Sme2.5_29617.1_g00001.1, Sme2.5_29867.1_g00001.1, Sme2.5_29936.1_g00001.1, Sme2.5_29938.1_g00001.1, Sme2.5_29970.1_g00001.1, Sme2.5_30108.1_g00001.1, Sme2.5_30111.1_g00001.1, Sme2.5_30403.1_g00001.1, Sme2.5_30528.1_g00001.1, Sme2.5_30625.1_g00001.1, Sme2.5_30625.1_g00002.1, Sme2.5_30700.1_g00001.1, Sme2.5_30726.1_g00001.1,
Sme2.5_30905.1_g00001.1, Sme2.5_30929.1_g00001.1, Sme2.5_30953.1_g00001.1, Sme2.5_31320.1_g00001.1, Sme2.5_31641.1_g00001.1, Sme2.5_31741.1_g00001.1, Sme2.5_32010.1_g00001.1, Sme2.5_32012.1_g00001.1, Sme2.5_32954.1_g00001.1, Sme2.5_33147.1_g00001.1
